ecMitoYeast (mitoYeast-GEM): Peroxisome
Organism: Saccharomyces cerevisiae S288C
159 reactions and 21 genes.

1. fatty acyl-CoA transport via ABC system (C12:0)
   ATP [cytoplasm] + H2O [cytoplasm] + lauroyl-CoA [cytoplasm] => ADP [cytoplasm] + H+ [cytoplasm] + lauroyl-CoA [peroxisome] + phosphate [cytoplasm]
   Genes: PXA2 and PXA1

2. acyl-CoA oxidase (dodecanoyl-CoA) (No1)
   lauroyl-CoA [peroxisome] + oxygen [peroxisome] + 3.2337e-05 holo_prot_P13711 [cytoplasm] => hydrogen peroxide [peroxisome] + trans-dodec-2-enoyl-CoA [peroxisome]
   Genes: POX1

3. fatty-acid--CoA ligase (dodecanoate) (reversible) (No1)
   AMP [peroxisome] + diphosphate [peroxisome] + lauroyl-CoA [peroxisome] + 0.00079271 holo_prot_P39518 [cytoplasm] => ATP [peroxisome] + CoA [peroxisome] + laurate [peroxisome]
   Genes: FAA2

4. fatty-acid--CoA ligase (dodecanoate) (No1)
   ATP [peroxisome] + CoA [peroxisome] + laurate [peroxisome] + 0.0095785 holo_prot_P39518 [cytoplasm] => AMP [peroxisome] + diphosphate [peroxisome] + lauroyl-CoA [peroxisome]
   Genes: FAA2

5. fatty acyl-CoA transport via ABC system (C14:0)
   ATP [cytoplasm] + H2O [cytoplasm] + myristoyl-CoA [cytoplasm] => ADP [cytoplasm] + H+ [cytoplasm] + myristoyl-CoA [peroxisome] + phosphate [cytoplasm]
   Genes: PXA2 and PXA1

6. acyl-CoA oxidase (tetradecanoyl-CoA) (No1)
   myristoyl-CoA [peroxisome] + oxygen [peroxisome] + 3.2337e-05 holo_prot_P13711 [cytoplasm] => hydrogen peroxide [peroxisome] + trans-tetradec-2-enoyl-CoA [peroxisome]
   Genes: POX1

7. fatty-acid--CoA ligase (tetradecanoate) (reversible) (No1)
   AMP [peroxisome] + diphosphate [peroxisome] + myristoyl-CoA [peroxisome] + 0.00079271 holo_prot_P39518 [cytoplasm] => ATP [peroxisome] + CoA [peroxisome] + myristate [peroxisome]
   Genes: FAA2

8. fatty-acid--CoA ligase (tetradecanoate) (No1)
   ATP [peroxisome] + CoA [peroxisome] + myristate [peroxisome] + 0.0095785 holo_prot_P39518 [cytoplasm] => AMP [peroxisome] + diphosphate [peroxisome] + myristoyl-CoA [peroxisome]
   Genes: FAA2

9. fatty acyl-CoA transport via ABC system (C16:0)
   ATP [cytoplasm] + H2O [cytoplasm] + palmitoyl-CoA [cytoplasm] => ADP [cytoplasm] + H+ [cytoplasm] + palmitoyl-CoA [peroxisome] + phosphate [cytoplasm]
   Genes: PXA2 and PXA1

10. acyl-CoA oxidase (hexadecanoyl-CoA) (No1)
   oxygen [peroxisome] + palmitoyl-CoA [peroxisome] + 3.5613e-06 holo_prot_P13711 [cytoplasm] => hexadec-2-enoyl-CoA [peroxisome] + hydrogen peroxide [peroxisome]
   Genes: POX1

11. fatty-acid--CoA ligase (hexadecanoate) (reversible) (No1)
   AMP [peroxisome] + diphosphate [peroxisome] + palmitoyl-CoA [peroxisome] + 0.00079271 holo_prot_P39518 [cytoplasm] => ATP [peroxisome] + CoA [peroxisome] + palmitate [peroxisome]
   Genes: FAA2

12. fatty-acid--CoA ligase (hexadecanoate) (No1)
   ATP [peroxisome] + CoA [peroxisome] + palmitate [peroxisome] + 0.0095785 holo_prot_P39518 [cytoplasm] => AMP [peroxisome] + diphosphate [peroxisome] + palmitoyl-CoA [peroxisome]
   Genes: FAA2

13. fatty acyl-CoA transport via ABC system (C16:1)
   ATP [cytoplasm] + H2O [cytoplasm] + palmitoleoyl-CoA(4-) [cytoplasm] => ADP [cytoplasm] + H+ [cytoplasm] + phosphate [cytoplasm] + palmitoleoyl-CoA(4-) [peroxisome]
   Genes: PXA2 and PXA1

14. acyl-CoA oxidase (palmitoleoyl-CoA) (No1)
   oxygen [peroxisome] + palmitoleoyl-CoA(4-) [peroxisome] + 3.2337e-05 holo_prot_P13711 [cytoplasm] => hydrogen peroxide [peroxisome] + trans-2,cis-9-hexadecadienoyl-CoA [peroxisome]
   Genes: POX1

15. fatty-acid--CoA ligase (hexadecenoate), peroxisome (reversible) (No1)
   AMP [peroxisome] + diphosphate [peroxisome] + palmitoleoyl-CoA(4-) [peroxisome] + 0.00079271 holo_prot_P39518 [cytoplasm] => ATP [peroxisome] + CoA [peroxisome] + palmitoleate [peroxisome]
   Genes: FAA2

16. fatty-acid--CoA ligase (hexadecenoate), peroxisome (No1)
   ATP [peroxisome] + CoA [peroxisome] + palmitoleate [peroxisome] + 0.0095785 holo_prot_P39518 [cytoplasm] => AMP [peroxisome] + diphosphate [peroxisome] + palmitoleoyl-CoA(4-) [peroxisome]
   Genes: FAA2

17. fatty acyl-CoA transport via ABC system (C18:0)
   ATP [cytoplasm] + H2O [cytoplasm] + stearoyl-CoA [cytoplasm] => ADP [cytoplasm] + H+ [cytoplasm] + phosphate [cytoplasm] + stearoyl-CoA [peroxisome]
   Genes: PXA2 and PXA1

18. acyl-CoA oxidase (octadecanoyl-CoA) (No1)
   oxygen [peroxisome] + stearoyl-CoA [peroxisome] + 3.2337e-05 holo_prot_P13711 [cytoplasm] => hydrogen peroxide [peroxisome] + trans-octadec-2-enoyl-CoA [peroxisome]
   Genes: POX1

19. fatty-acid--CoA ligase (octadecanoate), peroxisome (reversible) (No1)
   AMP [peroxisome] + diphosphate [peroxisome] + stearoyl-CoA [peroxisome] + 0.00079271 holo_prot_P39518 [cytoplasm] => ATP [peroxisome] + CoA [peroxisome] + stearate [peroxisome]
   Genes: FAA2

20. fatty-acid--CoA ligase (octadecanoate), peroxisome (No1)
   ATP [peroxisome] + CoA [peroxisome] + stearate [peroxisome] + 0.0095785 holo_prot_P39518 [cytoplasm] => AMP [peroxisome] + diphosphate [peroxisome] + stearoyl-CoA [peroxisome]
   Genes: FAA2

21. fatty acyl-CoA transport via ABC system (C18:1)
   ATP [cytoplasm] + H2O [cytoplasm] + oleoyl-CoA [cytoplasm] => ADP [cytoplasm] + H+ [cytoplasm] + oleoyl-CoA [peroxisome] + phosphate [cytoplasm]
   Genes: PXA2 and PXA1

22. acyl-CoA oxidase (oleoyl-CoA) (No1)
   oleoyl-CoA [peroxisome] + oxygen [peroxisome] + 3.2337e-05 holo_prot_P13711 [cytoplasm] => hydrogen peroxide [peroxisome] + trans-2,cis-9-octadecadienoyl-CoA [peroxisome]
   Genes: POX1

23. fatty-acid--CoA ligase (octadecenoate), peroxisome (reversible) (No1)
   AMP [peroxisome] + diphosphate [peroxisome] + oleoyl-CoA [peroxisome] + 0.00079271 holo_prot_P39518 [cytoplasm] => ATP [peroxisome] + CoA [peroxisome] + oleate [peroxisome]
   Genes: FAA2

24. fatty-acid--CoA ligase (octadecenoate), peroxisome (No1)
   ATP [peroxisome] + CoA [peroxisome] + oleate [peroxisome] + 0.0095785 holo_prot_P39518 [cytoplasm] => AMP [peroxisome] + diphosphate [peroxisome] + oleoyl-CoA [peroxisome]
   Genes: FAA2

25. fatty acyl-CoA transport via ABC system (C20:0)
   ATP [cytoplasm] + H2O [cytoplasm] + icosanoyl-CoA [cytoplasm] => ADP [cytoplasm] + H+ [cytoplasm] + phosphate [cytoplasm] + icosanoyl-CoA [peroxisome]
   Genes: PXA2 and PXA1

26. acyl-CoA oxidase (icosanoyl-CoA) (No1)
   oxygen [peroxisome] + icosanoyl-CoA [peroxisome] + 3.2337e-05 holo_prot_P13711 [cytoplasm] => hydrogen peroxide [peroxisome] + trans-icos-2-enoyl-CoA [peroxisome]
   Genes: POX1

27. fatty acyl-CoA transport via ABC system (C22:0)
   ATP [cytoplasm] + H2O [cytoplasm] + docosanoyl-CoA [cytoplasm] => ADP [cytoplasm] + H+ [cytoplasm] + phosphate [cytoplasm] + docosanoyl-CoA [peroxisome]
   Genes: PXA2 and PXA1

28. acyl-CoA oxidase (docosanoyl-CoA) (No1)
   oxygen [peroxisome] + docosanoyl-CoA [peroxisome] + 3.2337e-05 holo_prot_P13711 [cytoplasm] => hydrogen peroxide [peroxisome] + trans-docos-2-enoyl-CoA [peroxisome]
   Genes: POX1

29. fatty acyl-CoA transport via ABC system (C24:0)
   ATP [cytoplasm] + H2O [cytoplasm] + tetracosanoyl-CoA [cytoplasm] => ADP [cytoplasm] + H+ [cytoplasm] + phosphate [cytoplasm] + tetracosanoyl-CoA [peroxisome]
   Genes: PXA2 and PXA1

30. acyl-CoA oxidase (tetracosanoyl-CoA) (No1)
   oxygen [peroxisome] + tetracosanoyl-CoA [peroxisome] + 3.2337e-05 holo_prot_P13711 [cytoplasm] => hydrogen peroxide [peroxisome] + trans-tetracos-2-enoyl-CoA [peroxisome]
   Genes: POX1

31. fatty acyl-CoA transport via ABC system (C26:0)
   ATP [cytoplasm] + H2O [cytoplasm] + hexacosanoyl-CoA [cytoplasm] => ADP [cytoplasm] + H+ [cytoplasm] + hexacosanoyl-CoA [peroxisome] + phosphate [cytoplasm]
   Genes: PXA2 and PXA1

32. acyl-CoA oxidase (hexacosanoyl-CoA) (No1)
   hexacosanoyl-CoA [peroxisome] + oxygen [peroxisome] + 3.2337e-05 holo_prot_P13711 [cytoplasm] => hydrogen peroxide [peroxisome] + trans-hexacos-2-enoyl-CoA [peroxisome]
   Genes: POX1

33. acetyl-CoA C-acyltransferase (palmitoyl-CoA) (No1)
   3-oxooctadecanoyl-CoA [peroxisome] + CoA [peroxisome] + 1.8769e-05 holo_prot_P27796 [cytoplasm] => acetyl-CoA [peroxisome] + palmitoyl-CoA [peroxisome]
   Genes: POT1

34. carnitine O-acetyltransferase (No1)
   (R)-carnitine [peroxisome] + acetyl-CoA [peroxisome] + 1.0808e-06 holo_prot_P32796 [mitochondrion] => CoA [peroxisome] + O-acetylcarnitine [peroxisome]
   Genes: CAT2

35. acetyl-CoA C-acyltransferase (tetracosanoyl-CoA) (No1)
   3-oxohexacosanoyl-CoA [peroxisome] + CoA [peroxisome] + 1.8769e-05 holo_prot_P27796 [cytoplasm] => acetyl-CoA [peroxisome] + tetracosanoyl-CoA [peroxisome]
   Genes: POT1

36. acetyl-CoA C-acyltransferase (myristoyl-CoA) (No1)
   3-oxopalmitoyl-CoA [peroxisome] + CoA [peroxisome] + 1.8769e-05 holo_prot_P27796 [cytoplasm] => acetyl-CoA [peroxisome] + myristoyl-CoA [peroxisome]
   Genes: POT1

37. acetyl-CoA C-acyltransferase (lauroyl-CoA) (No1)
   3-oxotetradecanoyl-CoA [peroxisome] + CoA [peroxisome] + 1.8769e-05 holo_prot_P27796 [cytoplasm] => acetyl-CoA [peroxisome] + lauroyl-CoA [peroxisome]
   Genes: POT1

38. acetyl-CoA C-acyltransferase (octanoyl-CoA) (No1)
   3-oxodecanoyl-CoA [peroxisome] + CoA [peroxisome] + 1.8769e-05 holo_prot_P27796 [cytoplasm] => acetyl-CoA [peroxisome] + octanoyl-CoA [peroxisome]
   Genes: POT1

39. acyl-CoA oxidase (octanoyl-CoA) (No1)
   octanoyl-CoA [peroxisome] + oxygen [peroxisome] + 8.0051e-05 holo_prot_P13711 [cytoplasm] => hydrogen peroxide [peroxisome] + trans-oct-2-enoyl-CoA [peroxisome]
   Genes: POX1

40. fatty-acid--CoA ligase (octanoate) (reversible) (No1)
   AMP [peroxisome] + diphosphate [peroxisome] + octanoyl-CoA [peroxisome] + 0.00079271 holo_prot_P39518 [cytoplasm] => ATP [peroxisome] + CoA [peroxisome] + octanoate [peroxisome]
   Genes: FAA2

41. fatty-acid--CoA ligase (octanoate) (No1)
   ATP [peroxisome] + CoA [peroxisome] + octanoate [peroxisome] + 0.0095785 holo_prot_P39518 [cytoplasm] => AMP [peroxisome] + diphosphate [peroxisome] + octanoyl-CoA [peroxisome]
   Genes: FAA2

42. acetyl-CoA C-acyltransferase (decanoyl-CoA) (No1)
   3-oxolauroyl-CoA [peroxisome] + CoA [peroxisome] + 1.8769e-05 holo_prot_P27796 [cytoplasm] => acetyl-CoA [peroxisome] + decanoyl-CoA [peroxisome]
   Genes: POT1

43. acyl-CoA oxidase (decanoyl-CoA) (No1)
   decanoyl-CoA [peroxisome] + oxygen [peroxisome] + 0.00018155 holo_prot_P13711 [cytoplasm] => hydrogen peroxide [peroxisome] + trans-dec-2-enoyl-CoA [peroxisome]
   Genes: POX1

44. fatty-acid--CoA ligase (decanoate) (reversible) (No1)
   AMP [peroxisome] + decanoyl-CoA [peroxisome] + diphosphate [peroxisome] + 0.00079271 holo_prot_P39518 [cytoplasm] => ATP [peroxisome] + CoA [peroxisome] + decanoate [peroxisome]
   Genes: FAA2

45. fatty-acid--CoA ligase (decanoate) (No1)
   ATP [peroxisome] + CoA [peroxisome] + decanoate [peroxisome] + 0.0095785 holo_prot_P39518 [cytoplasm] => AMP [peroxisome] + decanoyl-CoA [peroxisome] + diphosphate [peroxisome]
   Genes: FAA2

46. alanine glyoxylate aminotransferase (No1)
   glyoxylate + L-alanine + 2.1204e-06 holo_prot_P43567 => L-glycine + pyruvate  (cytoplasm)
   Genes: AGX1

47. carnitine O-acetyltransferase (arm)
   (R)-carnitine + acetyl-CoA => pmet_r_0252  (cytoplasm)
   Genes: YAT1 or YAT2

48. carnitine O-acetyltransferase (No1)
   2.8461e-06 holo_prot_P80235 + pmet_r_0252 => CoA + O-acetylcarnitine  (cytoplasm)
   Genes: YAT1

49. carnitine O-acetyltransferase (No2)
   2.8461e-06 holo_prot_P40017 + pmet_r_0252 => CoA + O-acetylcarnitine  (cytoplasm)
   Genes: YAT2

50. carnitine O-acetyltransferase (No1)
   CoA + O-acetylcarnitine + 1.0808e-06 holo_prot_P32796 => (R)-carnitine + acetyl-CoA  (mitochondrion)
   Genes: CAT2

51. catalase (No1)
   2 hydrogen peroxide + 3.268e-10 holo_prot_P06115 => 2 H2O + oxygen  (cytoplasm)
   Genes: CTT1

52. catalase (No1)
   2 hydrogen peroxide [peroxisome] + 3.268e-10 holo_prot_P15202 [cytoplasm] => 2 H2O [peroxisome] + oxygen [peroxisome]
   Genes: CTA1

53. mevalonate kinase (atp) (No1)
   (R)-mevalonate + ATP + 1.2684e-05 holo_prot_P07277 => (R)-5-phosphomevalonic acid + ADP + H+  (cytoplasm)
   Genes: ERG12

54. mevalonate kinase (ctp) (No1)
   (R)-mevalonate + CTP + 1.2684e-05 holo_prot_P07277 => (R)-5-phosphomevalonic acid + CDP + H+  (cytoplasm)
   Genes: ERG12

55. mevalonate kinase (gtp) (No1)
   (R)-mevalonate + GTP + 1.2684e-05 holo_prot_P07277 => (R)-5-phosphomevalonic acid + GDP + H+  (cytoplasm)
   Genes: ERG12

56. mevalonate kinase (UTP) (No1)
   (R)-mevalonate + UTP + 1.2684e-05 holo_prot_P07277 => (R)-5-phosphomevalonic acid + H+ + UDP  (cytoplasm)
   Genes: ERG12

57. NAD diphosphatase (No1)
   H2O [peroxisome] + NAD [peroxisome] + 0.11111 holo_prot_P53164 [cytoplasm] => AMP [peroxisome] + 2 H+ [peroxisome] + NMN [peroxisome]
   Genes: NPY1

58. isocitrate dehydrogenase (No1)
   isocitrate + NADP(+) + 9.9206e-06 holo_prot_P21954 => 2-oxoglutarate + CO2 + NADPH  (mitochondrion)
   Genes: IDP1

59. acetyl-CoA C-acyltransferase (acetyl-CoA) (No1)
   CoA [peroxisome] + acetoacetyl-CoA [peroxisome] + 1.8769e-05 holo_prot_P27796 [cytoplasm] => 2 acetyl-CoA [peroxisome]
   Genes: POT1

60. acetyl-CoA C-acyltransferase (butanoyl-CoA) (No1)
   CoA [peroxisome] + 3-oxohexanoyl-CoA [peroxisome] + 1.8769e-05 holo_prot_P27796 [cytoplasm] => acetyl-CoA [peroxisome] + butanoyl-CoA [peroxisome]
   Genes: POT1

61. acyl-CoA oxidase (butanoyl-CoA) (No1)
   oxygen [peroxisome] + butanoyl-CoA [peroxisome] + 3.2337e-05 holo_prot_P13711 [cytoplasm] => hydrogen peroxide [peroxisome] + but-2-enoyl-CoA [peroxisome]
   Genes: POX1

62. acetyl-CoA C-acyltransferase (hexanoyl-CoA) (No1)
   CoA [peroxisome] + 3-oxooctanoyl-CoA [peroxisome] + 1.8769e-05 holo_prot_P27796 [cytoplasm] => acetyl-CoA [peroxisome] + hexanoyl-CoA [peroxisome]
   Genes: POT1

63. acyl-CoA oxidase (hexanoyl-CoA) (No1)
   oxygen [peroxisome] + hexanoyl-CoA [peroxisome] + 3.2337e-05 holo_prot_P13711 [cytoplasm] => hydrogen peroxide [peroxisome] + trans-hex-2-enoyl-CoA [peroxisome]
   Genes: POX1

64. acetyl-CoA C-acyltransferase (stearoyl-CoA) (No1)
   CoA [peroxisome] + 3-oxoicosanoyl-CoA [peroxisome] + 1.8769e-05 holo_prot_P27796 [cytoplasm] => acetyl-CoA [peroxisome] + stearoyl-CoA [peroxisome]
   Genes: POT1

65. acetyl-CoA C-acyltransferase (icosanoyl-CoA) (No1)
   CoA [peroxisome] + 3-oxodocosanoyl-CoA [peroxisome] + 1.8769e-05 holo_prot_P27796 [cytoplasm] => acetyl-CoA [peroxisome] + icosanoyl-CoA [peroxisome]
   Genes: POT1

66. acetyl-CoA C-acyltransferase (docosanoyl-CoA) (No1)
   CoA [peroxisome] + 3-oxotetracosanoyl-CoA [peroxisome] + 1.8769e-05 holo_prot_P27796 [cytoplasm] => acetyl-CoA [peroxisome] + docosanoyl-CoA [peroxisome]
   Genes: POT1

67. acetyl-CoA C-acyltransferase (cis-tetradec-7-enoyl-CoA) (No1)
   CoA [peroxisome] + 3-oxo-cis-hexadec-9-enoyl-CoA [peroxisome] + 1.8769e-05 holo_prot_P27796 [cytoplasm] => acetyl-CoA [peroxisome] + cis-tetradec-7-enoyl-CoA [peroxisome]
   Genes: POT1

68. acyl-CoA oxidase (cis-tetradec-7-enoyl-CoA) (No1)
   oxygen [peroxisome] + cis-tetradec-7-enoyl-CoA [peroxisome] + 3.2337e-05 holo_prot_P13711 [cytoplasm] => hydrogen peroxide [peroxisome] + trans-2,cis-7-tetradecadienoyl-CoA [peroxisome]
   Genes: POX1

69. acetyl-CoA C-acyltransferase (cis-dodec-5-enoyl-CoA) (No1)
   CoA [peroxisome] + 3-oxo-cis-tetradec-7-enoyl-CoA [peroxisome] + 1.8769e-05 holo_prot_P27796 [cytoplasm] => acetyl-CoA [peroxisome] + cis-dodec-5-enoyl-CoA [peroxisome]
   Genes: POT1

70. acyl-CoA oxidase (cis-dodec-5-enoyl-CoA) (No1)
   oxygen [peroxisome] + cis-dodec-5-enoyl-CoA [peroxisome] + 3.2337e-05 holo_prot_P13711 [cytoplasm] => hydrogen peroxide [peroxisome] + trans-2,cis-5-dodecadienoyl-CoA [peroxisome]
   Genes: POX1

71. delta3,delta2-enoyl-CoA isomerase (trans-2,cis-5-dodecadienoyl-CoA) (No1)
   trans-2,cis-5-dodecadienoyl-CoA [peroxisome] + 4.2735e-05 holo_prot_Q05871 [cytoplasm] => trans-3,cis-5-dodecadienoyl-CoA [peroxisome]
   Genes: ECI1

72. acetyl-CoA C-acyltransferase (cis-dec-3-enoyl-CoA) (No1)
   CoA [peroxisome] + 3-oxo-cis-dodec-5-enoyl-CoA [peroxisome] + 1.8769e-05 holo_prot_P27796 [cytoplasm] => acetyl-CoA [peroxisome] + cis-dec-3-enoyl-CoA [peroxisome]
   Genes: POT1

73. delta3,delta2-enoyl-CoA isomerase (cis-dec-3-enoyl-CoA) (No1)
   cis-dec-3-enoyl-CoA [peroxisome] + 4.2735e-05 holo_prot_Q05871 [cytoplasm] => trans-dec-2-enoyl-CoA [peroxisome]
   Genes: ECI1

74. acetyl-CoA C-acyltransferase (cis-hexadec-7-enoyl-CoA) (No1)
   CoA [peroxisome] + 3-oxo-cis-octadec-9-enoyl-CoA [peroxisome] + 1.8769e-05 holo_prot_P27796 [cytoplasm] => acetyl-CoA [peroxisome] + cis-hexadec-7-enoyl-CoA [peroxisome]
   Genes: POT1

75. acyl-CoA oxidase (cis-hexadec-7-enoyl-CoA) (No1)
   oxygen [peroxisome] + cis-hexadec-7-enoyl-CoA [peroxisome] + 3.2337e-05 holo_prot_P13711 [cytoplasm] => hydrogen peroxide [peroxisome] + trans-2,cis-7-hexadecadienoyl-CoA [peroxisome]
   Genes: POX1

76. acetyl-CoA C-acyltransferase (cis-tetradec-5-enoyl-CoA) (No1)
   CoA [peroxisome] + 3-oxo-cis-hexadec-7-enoyl-CoA [peroxisome] + 1.8769e-05 holo_prot_P27796 [cytoplasm] => acetyl-CoA [peroxisome] + cis-tetradec-5-enoyl-CoA [peroxisome]
   Genes: POT1

77. acyl-CoA oxidase (cis-tetradec-5-enoyl-CoA) (No1)
   oxygen [peroxisome] + cis-tetradec-5-enoyl-CoA [peroxisome] + 3.2337e-05 holo_prot_P13711 [cytoplasm] => hydrogen peroxide [peroxisome] + trans-2,cis-5-tetradecadienoyl-CoA [peroxisome]
   Genes: POX1

78. delta3,delta2-enoyl-CoA isomerase (trans-2,cis-5-tetradecadienoyl-CoA) (No1)
   trans-2,cis-5-tetradecadienoyl-CoA [peroxisome] + 4.2735e-05 holo_prot_Q05871 [cytoplasm] => trans-3,cis-5-tetradecadienoyl-CoA [peroxisome]
   Genes: ECI1

79. acetyl-CoA C-acyltransferase (cis-dodec-3-enoyl-CoA) (No1)
   CoA [peroxisome] + 3-oxo-cis-tetradec-5-enoyl-CoA [peroxisome] + 1.8769e-05 holo_prot_P27796 [cytoplasm] => acetyl-CoA [peroxisome] + cis-dodec-3-enoyl-CoA [peroxisome]
   Genes: POT1

80. delta3,delta2-enoyl-CoA isomerase (cis-dodec-3-enoyl-CoA) (No1)
   cis-dodec-3-enoyl-CoA [peroxisome] + 4.2735e-05 holo_prot_Q05871 [cytoplasm] => trans-dodec-2-enoyl-CoA [peroxisome]
   Genes: ECI1

81. 2,4-dienoyl-CoA reductase (trans-2,trans-4-dodecadienoyl-CoA) (No1)
   H+ [peroxisome] + NADPH [peroxisome] + trans-2,trans-4-dodecadienoyl-CoA [peroxisome] + 2.924e-05 holo_prot_P32573 [cytoplasm] => NADP(+) [peroxisome] + trans-dodec-3-enoyl-CoA [peroxisome]
   Genes: SPS19

82. isocitrate dehydrogenase (NADP+), peroxisomal (No1)
   isocitrate [peroxisome] + NADP(+) [peroxisome] + 4.7646e-06 holo_prot_P53982 [cytoplasm] => 2-oxoglutarate [peroxisome] + CO2 [peroxisome] + NADPH [peroxisome]
   Genes: IDP3

83. delta3,delta2-enoyl-CoA isomerase (trans-dodec-3-enoyl-CoA) (No1)
   trans-dodec-3-enoyl-CoA [peroxisome] + 4.2735e-05 holo_prot_Q05871 [cytoplasm] => trans-dodec-2-enoyl-CoA [peroxisome]
   Genes: ECI1

84. 2,4-dienoyl-CoA reductase (trans-2,trans-4-tetradecadienoyl-CoA) (No1)
   H+ [peroxisome] + NADPH [peroxisome] + trans-2,trans-4-tetradecadienoyl-CoA [peroxisome] + 2.924e-05 holo_prot_P32573 [cytoplasm] => NADP(+) [peroxisome] + trans-tetradec-3-enoyl-CoA [peroxisome]
   Genes: SPS19

85. delta3,delta2-enoyl-CoA isomerase (trans-tetradec-3-enoyl-CoA) (No1)
   trans-tetradec-3-enoyl-CoA [peroxisome] + 4.2735e-05 holo_prot_Q05871 [cytoplasm] => trans-tetradec-2-enoyl-CoA [peroxisome]
   Genes: ECI1

86. isocitrate dehydrogenase (NADP) (No1)
   isocitrate + NADP(+) + 4.7646e-06 holo_prot_P41939 => 2-oxoglutarate + CO2 + NADPH  (cytoplasm)
   Genes: IDP2

87. isocitrate dehydrogenase (NADP) (reversible) (No1)
   2-oxoglutarate + CO2 + NADPH + 3.858e-06 holo_prot_P41939 => isocitrate + NADP(+)  (cytoplasm)
   Genes: IDP2

88. fatty-acid--CoA ligase (dodecanoate), ER membrane (No1)
   CoA [endoplasmic reticulum membrane] + ATP [endoplasmic reticulum membrane] + laurate [endoplasmic reticulum membrane] + 0.0095785 holo_prot_P30624 [cytoplasm] => lauroyl-CoA [endoplasmic reticulum membrane] + AMP [endoplasmic reticulum membrane] + diphosphate [endoplasmic reticulum membrane]
   Genes: FAA1

89. fatty-acid--CoA ligase (dodecanoate), ER membrane (reversible) (No1)
   lauroyl-CoA [endoplasmic reticulum membrane] + AMP [endoplasmic reticulum membrane] + diphosphate [endoplasmic reticulum membrane] + 0.00079271 holo_prot_P30624 [cytoplasm] => CoA [endoplasmic reticulum membrane] + ATP [endoplasmic reticulum membrane] + laurate [endoplasmic reticulum membrane]
   Genes: FAA1

90. fatty-acid--CoA ligase (tetradecanoate), ER membrane (arm)
   CoA + ATP + myristate => pmet_r_2195  (endoplasmic reticulum membrane)
   Genes: FAA4 or FAA1

91. fatty-acid--CoA ligase (tetradecanoate), ER membrane (No1)
   0.0095785 holo_prot_P47912 [cytoplasm] + pmet_r_2195 [endoplasmic reticulum membrane] => myristoyl-CoA [endoplasmic reticulum membrane] + AMP [endoplasmic reticulum membrane] + diphosphate [endoplasmic reticulum membrane]
   Genes: FAA4

92. fatty-acid--CoA ligase (tetradecanoate), ER membrane (reversible) (arm)
   myristoyl-CoA + AMP + diphosphate => pmet_r_2195_REV  (endoplasmic reticulum membrane)
   Genes: FAA4 or FAA1

93. fatty-acid--CoA ligase (tetradecanoate), ER membrane (reversible) (No1)
   0.00079271 holo_prot_P47912 [cytoplasm] + pmet_r_2195_REV [endoplasmic reticulum membrane] => CoA [endoplasmic reticulum membrane] + ATP [endoplasmic reticulum membrane] + myristate [endoplasmic reticulum membrane]
   Genes: FAA4

94. fatty-acid--CoA ligase (tetradecanoate), ER membrane (reversible) (No2)
   0.00079271 holo_prot_P30624 [cytoplasm] + pmet_r_2195_REV [endoplasmic reticulum membrane] => CoA [endoplasmic reticulum membrane] + ATP [endoplasmic reticulum membrane] + myristate [endoplasmic reticulum membrane]
   Genes: FAA1

95. fatty-acid--CoA ligase (tetradecanoate), ER membrane (No2)
   0.0095785 holo_prot_P30624 [cytoplasm] + pmet_r_2195 [endoplasmic reticulum membrane] => myristoyl-CoA [endoplasmic reticulum membrane] + AMP [endoplasmic reticulum membrane] + diphosphate [endoplasmic reticulum membrane]
   Genes: FAA1

96. fatty-acid--CoA ligase (hexadecanoate), ER membrane (arm)
   CoA + ATP + palmitate => pmet_r_2196  (endoplasmic reticulum membrane)
   Genes: FAA4 or FAA1

97. fatty-acid--CoA ligase (hexadecanoate), ER membrane (No1)
   0.0095785 holo_prot_P47912 [cytoplasm] + pmet_r_2196 [endoplasmic reticulum membrane] => palmitoyl-CoA [endoplasmic reticulum membrane] + AMP [endoplasmic reticulum membrane] + diphosphate [endoplasmic reticulum membrane]
   Genes: FAA4

98. fatty-acid--CoA ligase (hexadecanoate), ER membrane (reversible) (arm)
   palmitoyl-CoA + AMP + diphosphate => pmet_r_2196_REV  (endoplasmic reticulum membrane)
   Genes: FAA4 or FAA1

99. fatty-acid--CoA ligase (hexadecanoate), ER membrane (reversible) (No1)
   0.00079271 holo_prot_P47912 [cytoplasm] + pmet_r_2196_REV [endoplasmic reticulum membrane] => CoA [endoplasmic reticulum membrane] + ATP [endoplasmic reticulum membrane] + palmitate [endoplasmic reticulum membrane]
   Genes: FAA4

100. fatty-acid--CoA ligase (hexadecanoate), ER membrane (reversible) (No2)
   0.00079271 holo_prot_P30624 [cytoplasm] + pmet_r_2196_REV [endoplasmic reticulum membrane] => CoA [endoplasmic reticulum membrane] + ATP [endoplasmic reticulum membrane] + palmitate [endoplasmic reticulum membrane]
   Genes: FAA1

101. fatty-acid--CoA ligase (hexadecanoate), ER membrane (No2)
   0.0095785 holo_prot_P30624 [cytoplasm] + pmet_r_2196 [endoplasmic reticulum membrane] => palmitoyl-CoA [endoplasmic reticulum membrane] + AMP [endoplasmic reticulum membrane] + diphosphate [endoplasmic reticulum membrane]
   Genes: FAA1

102. fatty-acid--CoA ligase (hexadecenoate), ER membrane (arm)
   CoA + ATP + palmitoleate => pmet_r_2197  (endoplasmic reticulum membrane)
   Genes: FAA4 or FAA1

103. fatty-acid--CoA ligase (hexadecenoate), ER membrane (No1)
   0.0095785 holo_prot_P47912 [cytoplasm] + pmet_r_2197 [endoplasmic reticulum membrane] => palmitoleoyl-CoA(4-) [endoplasmic reticulum membrane] + AMP [endoplasmic reticulum membrane] + diphosphate [endoplasmic reticulum membrane]
   Genes: FAA4

104. fatty-acid--CoA ligase (hexadecenoate), ER membrane (reversible) (arm)
   palmitoleoyl-CoA(4-) + AMP + diphosphate => pmet_r_2197_REV  (endoplasmic reticulum membrane)
   Genes: FAA4 or FAA1

105. fatty-acid--CoA ligase (hexadecenoate), ER membrane (reversible) (No1)
   0.00079271 holo_prot_P47912 [cytoplasm] + pmet_r_2197_REV [endoplasmic reticulum membrane] => CoA [endoplasmic reticulum membrane] + ATP [endoplasmic reticulum membrane] + palmitoleate [endoplasmic reticulum membrane]
   Genes: FAA4

106. fatty-acid--CoA ligase (hexadecenoate), ER membrane (reversible) (No2)
   0.00079271 holo_prot_P30624 [cytoplasm] + pmet_r_2197_REV [endoplasmic reticulum membrane] => CoA [endoplasmic reticulum membrane] + ATP [endoplasmic reticulum membrane] + palmitoleate [endoplasmic reticulum membrane]
   Genes: FAA1

107. fatty-acid--CoA ligase (hexadecenoate), ER membrane (No2)
   0.0095785 holo_prot_P30624 [cytoplasm] + pmet_r_2197 [endoplasmic reticulum membrane] => palmitoleoyl-CoA(4-) [endoplasmic reticulum membrane] + AMP [endoplasmic reticulum membrane] + diphosphate [endoplasmic reticulum membrane]
   Genes: FAA1

108. fatty-acid--CoA ligase (octadecanoate), ER membrane (arm)
   CoA + ATP + stearate => pmet_r_2198  (endoplasmic reticulum membrane)
   Genes: FAA4 or FAA1

109. fatty-acid--CoA ligase (octadecanoate), ER membrane (No1)
   0.0095785 holo_prot_P47912 [cytoplasm] + pmet_r_2198 [endoplasmic reticulum membrane] => stearoyl-CoA [endoplasmic reticulum membrane] + AMP [endoplasmic reticulum membrane] + diphosphate [endoplasmic reticulum membrane]
   Genes: FAA4

110. fatty-acid--CoA ligase (octadecanoate), ER membrane (reversible) (arm)
   stearoyl-CoA + AMP + diphosphate => pmet_r_2198_REV  (endoplasmic reticulum membrane)
   Genes: FAA4 or FAA1

111. fatty-acid--CoA ligase (octadecanoate), ER membrane (reversible) (No1)
   0.00079271 holo_prot_P47912 [cytoplasm] + pmet_r_2198_REV [endoplasmic reticulum membrane] => CoA [endoplasmic reticulum membrane] + ATP [endoplasmic reticulum membrane] + stearate [endoplasmic reticulum membrane]
   Genes: FAA4

112. fatty-acid--CoA ligase (octadecanoate), ER membrane (reversible) (No2)
   0.00079271 holo_prot_P30624 [cytoplasm] + pmet_r_2198_REV [endoplasmic reticulum membrane] => CoA [endoplasmic reticulum membrane] + ATP [endoplasmic reticulum membrane] + stearate [endoplasmic reticulum membrane]
   Genes: FAA1

113. fatty-acid--CoA ligase (octadecanoate), ER membrane (No2)
   0.0095785 holo_prot_P30624 [cytoplasm] + pmet_r_2198 [endoplasmic reticulum membrane] => stearoyl-CoA [endoplasmic reticulum membrane] + AMP [endoplasmic reticulum membrane] + diphosphate [endoplasmic reticulum membrane]
   Genes: FAA1

114. fatty-acid--CoA ligase (octadecenoate), ER membrane (arm)
   CoA + ATP + oleate => pmet_r_2199  (endoplasmic reticulum membrane)
   Genes: FAA4 or FAA1

115. fatty-acid--CoA ligase (octadecenoate), ER membrane (No1)
   0.0095785 holo_prot_P47912 [cytoplasm] + pmet_r_2199 [endoplasmic reticulum membrane] => oleoyl-CoA [endoplasmic reticulum membrane] + AMP [endoplasmic reticulum membrane] + diphosphate [endoplasmic reticulum membrane]
   Genes: FAA4

116. fatty-acid--CoA ligase (octadecenoate), ER membrane (reversible) (arm)
   oleoyl-CoA + AMP + diphosphate => pmet_r_2199_REV  (endoplasmic reticulum membrane)
   Genes: FAA4 or FAA1

117. fatty-acid--CoA ligase (octadecenoate), ER membrane (reversible) (No1)
   0.00079271 holo_prot_P47912 [cytoplasm] + pmet_r_2199_REV [endoplasmic reticulum membrane] => CoA [endoplasmic reticulum membrane] + ATP [endoplasmic reticulum membrane] + oleate [endoplasmic reticulum membrane]
   Genes: FAA4

118. fatty-acid--CoA ligase (octadecenoate), ER membrane (reversible) (No2)
   0.00079271 holo_prot_P30624 [cytoplasm] + pmet_r_2199_REV [endoplasmic reticulum membrane] => CoA [endoplasmic reticulum membrane] + ATP [endoplasmic reticulum membrane] + oleate [endoplasmic reticulum membrane]
   Genes: FAA1

119. fatty-acid--CoA ligase (octadecenoate), ER membrane (No2)
   0.0095785 holo_prot_P30624 [cytoplasm] + pmet_r_2199 [endoplasmic reticulum membrane] => oleoyl-CoA [endoplasmic reticulum membrane] + AMP [endoplasmic reticulum membrane] + diphosphate [endoplasmic reticulum membrane]
   Genes: FAA1

120. fatty-acid--CoA ligase (dodecanoate), lipid particle (No1)
   CoA [lipid particle] + ATP [lipid particle] + laurate [lipid particle] + 0.0095785 holo_prot_P30624 [cytoplasm] => diphosphate [lipid particle] + AMP [lipid particle] + lauroyl-CoA [lipid particle]
   Genes: FAA1

121. fatty-acid--CoA ligase (dodecanoate), lipid particle (reversible) (No1)
   diphosphate [lipid particle] + AMP [lipid particle] + lauroyl-CoA [lipid particle] + 0.00079271 holo_prot_P30624 [cytoplasm] => CoA [lipid particle] + ATP [lipid particle] + laurate [lipid particle]
   Genes: FAA1

122. fatty-acid--CoA ligase (tetradecanoate), lipid particle (arm)
   CoA + ATP + myristate => pmet_r_2201  (lipid particle)
   Genes: FAA4 or FAA1

123. fatty-acid--CoA ligase (tetradecanoate), lipid particle (No1)
   0.0095785 holo_prot_P47912 [cytoplasm] + pmet_r_2201 [lipid particle] => diphosphate [lipid particle] + AMP [lipid particle] + myristoyl-CoA [lipid particle]
   Genes: FAA4

124. fatty-acid--CoA ligase (tetradecanoate), lipid particle (reversible) (arm)
   diphosphate + AMP + myristoyl-CoA => pmet_r_2201_REV  (lipid particle)
   Genes: FAA4 or FAA1

125. fatty-acid--CoA ligase (tetradecanoate), lipid particle (reversible) (No1)
   0.00079271 holo_prot_P47912 [cytoplasm] + pmet_r_2201_REV [lipid particle] => CoA [lipid particle] + ATP [lipid particle] + myristate [lipid particle]
   Genes: FAA4

126. fatty-acid--CoA ligase (tetradecanoate), lipid particle (reversible) (No2)
   0.00079271 holo_prot_P30624 [cytoplasm] + pmet_r_2201_REV [lipid particle] => CoA [lipid particle] + ATP [lipid particle] + myristate [lipid particle]
   Genes: FAA1

127. fatty-acid--CoA ligase (tetradecanoate), lipid particle (No2)
   0.0095785 holo_prot_P30624 [cytoplasm] + pmet_r_2201 [lipid particle] => diphosphate [lipid particle] + AMP [lipid particle] + myristoyl-CoA [lipid particle]
   Genes: FAA1

128. fatty-acid--CoA ligase (hexadecanoate), lipid particle (arm)
   CoA + ATP + palmitate => pmet_r_2202  (lipid particle)
   Genes: FAA4 or FAA1

129. fatty-acid--CoA ligase (hexadecanoate), lipid particle (No1)
   0.0095785 holo_prot_P47912 [cytoplasm] + pmet_r_2202 [lipid particle] => diphosphate [lipid particle] + AMP [lipid particle] + palmitoyl-CoA [lipid particle]
   Genes: FAA4

130. fatty-acid--CoA ligase (hexadecanoate), lipid particle (reversible) (arm)
   diphosphate + AMP + palmitoyl-CoA => pmet_r_2202_REV  (lipid particle)
   Genes: FAA4 or FAA1

131. fatty-acid--CoA ligase (hexadecanoate), lipid particle (reversible) (No1)
   0.00079271 holo_prot_P47912 [cytoplasm] + pmet_r_2202_REV [lipid particle] => CoA [lipid particle] + ATP [lipid particle] + palmitate [lipid particle]
   Genes: FAA4

132. fatty-acid--CoA ligase (hexadecanoate), lipid particle (reversible) (No2)
   0.00079271 holo_prot_P30624 [cytoplasm] + pmet_r_2202_REV [lipid particle] => CoA [lipid particle] + ATP [lipid particle] + palmitate [lipid particle]
   Genes: FAA1

133. fatty-acid--CoA ligase (hexadecanoate), lipid particle (No2)
   0.0095785 holo_prot_P30624 [cytoplasm] + pmet_r_2202 [lipid particle] => diphosphate [lipid particle] + AMP [lipid particle] + palmitoyl-CoA [lipid particle]
   Genes: FAA1

134. fatty-acid--CoA ligase (hexadecenoate), lipid particle (arm)
   CoA + ATP + palmitoleate => pmet_r_2203  (lipid particle)
   Genes: FAA4 or FAA1

135. fatty-acid--CoA ligase (hexadecenoate), lipid particle (No1)
   0.0095785 holo_prot_P47912 [cytoplasm] + pmet_r_2203 [lipid particle] => diphosphate [lipid particle] + AMP [lipid particle] + palmitoleoyl-CoA(4-) [lipid particle]
   Genes: FAA4

136. fatty-acid--CoA ligase (hexadecenoate), lipid particle (reversible) (arm)
   diphosphate + AMP + palmitoleoyl-CoA(4-) => pmet_r_2203_REV  (lipid particle)
   Genes: FAA4 or FAA1

137. fatty-acid--CoA ligase (hexadecenoate), lipid particle (reversible) (No1)
   0.00079271 holo_prot_P47912 [cytoplasm] + pmet_r_2203_REV [lipid particle] => CoA [lipid particle] + ATP [lipid particle] + palmitoleate [lipid particle]
   Genes: FAA4

138. fatty-acid--CoA ligase (hexadecenoate), lipid particle (reversible) (No2)
   0.00079271 holo_prot_P30624 [cytoplasm] + pmet_r_2203_REV [lipid particle] => CoA [lipid particle] + ATP [lipid particle] + palmitoleate [lipid particle]
   Genes: FAA1

139. fatty-acid--CoA ligase (hexadecenoate), lipid particle (No2)
   0.0095785 holo_prot_P30624 [cytoplasm] + pmet_r_2203 [lipid particle] => diphosphate [lipid particle] + AMP [lipid particle] + palmitoleoyl-CoA(4-) [lipid particle]
   Genes: FAA1

140. fatty-acid--CoA ligase (octadecanoate), lipid particle (arm)
   CoA + ATP + stearate => pmet_r_2204  (lipid particle)
   Genes: FAA4 or FAA1

141. fatty-acid--CoA ligase (octadecanoate), lipid particle (No1)
   0.0095785 holo_prot_P47912 [cytoplasm] + pmet_r_2204 [lipid particle] => diphosphate [lipid particle] + AMP [lipid particle] + stearoyl-CoA [lipid particle]
   Genes: FAA4

142. fatty-acid--CoA ligase (octadecanoate), lipid particle (reversible) (arm)
   diphosphate + AMP + stearoyl-CoA => pmet_r_2204_REV  (lipid particle)
   Genes: FAA4 or FAA1

143. fatty-acid--CoA ligase (octadecanoate), lipid particle (reversible) (No1)
   0.00079271 holo_prot_P47912 [cytoplasm] + pmet_r_2204_REV [lipid particle] => CoA [lipid particle] + ATP [lipid particle] + stearate [lipid particle]
   Genes: FAA4

144. fatty-acid--CoA ligase (octadecanoate), lipid particle (reversible) (No2)
   0.00079271 holo_prot_P30624 [cytoplasm] + pmet_r_2204_REV [lipid particle] => CoA [lipid particle] + ATP [lipid particle] + stearate [lipid particle]
   Genes: FAA1

145. fatty-acid--CoA ligase (octadecanoate), lipid particle (No2)
   0.0095785 holo_prot_P30624 [cytoplasm] + pmet_r_2204 [lipid particle] => diphosphate [lipid particle] + AMP [lipid particle] + stearoyl-CoA [lipid particle]
   Genes: FAA1

146. fatty-acid--CoA ligase (octadecenoate), lipid particle (arm)
   CoA + ATP + oleate => pmet_r_2205  (lipid particle)
   Genes: FAA4 or FAA1

147. fatty-acid--CoA ligase (octadecenoate), lipid particle (No1)
   0.0095785 holo_prot_P47912 [cytoplasm] + pmet_r_2205 [lipid particle] => diphosphate [lipid particle] + AMP [lipid particle] + oleoyl-CoA [lipid particle]
   Genes: FAA4

148. fatty-acid--CoA ligase (octadecenoate), lipid particle (reversible) (arm)
   diphosphate + AMP + oleoyl-CoA => pmet_r_2205_REV  (lipid particle)
   Genes: FAA4 or FAA1

149. fatty-acid--CoA ligase (octadecenoate), lipid particle (reversible) (No1)
   0.00079271 holo_prot_P47912 [cytoplasm] + pmet_r_2205_REV [lipid particle] => CoA [lipid particle] + ATP [lipid particle] + oleate [lipid particle]
   Genes: FAA4

150. fatty-acid--CoA ligase (octadecenoate), lipid particle (reversible) (No2)
   0.00079271 holo_prot_P30624 [cytoplasm] + pmet_r_2205_REV [lipid particle] => CoA [lipid particle] + ATP [lipid particle] + oleate [lipid particle]
   Genes: FAA1

151. fatty-acid--CoA ligase (octadecenoate), lipid particle (No2)
   0.0095785 holo_prot_P30624 [cytoplasm] + pmet_r_2205 [lipid particle] => diphosphate [lipid particle] + AMP [lipid particle] + oleoyl-CoA [lipid particle]
   Genes: FAA1

152. fatty-acid--CoA ligase (arachidate), cell envelope (No1)
   ATP [cell envelope] + CoA [cell envelope] + arachidate [cell envelope] + 0.0095785 holo_prot_P39002 [cytoplasm] => AMP [cell envelope] + diphosphate [cell envelope] + icosanoyl-CoA [cell envelope]
   Genes: FAA3

153. fatty-acid--CoA ligase (arachidate), cell envelope (reversible) (No1)
   AMP [cell envelope] + diphosphate [cell envelope] + icosanoyl-CoA [cell envelope] + 0.00079271 holo_prot_P39002 [cytoplasm] => ATP [cell envelope] + CoA [cell envelope] + arachidate [cell envelope]
   Genes: FAA3

154. fatty-acid--CoA ligase (behenate), cell envelope (No1)
   ATP [cell envelope] + CoA [cell envelope] + behenate [cell envelope] + 0.0095785 holo_prot_P39002 [cytoplasm] => AMP [cell envelope] + diphosphate [cell envelope] + docosanoyl-CoA [cell envelope]
   Genes: FAA3

155. fatty-acid--CoA ligase (behenate), cell envelope (reversible) (No1)
   AMP [cell envelope] + diphosphate [cell envelope] + docosanoyl-CoA [cell envelope] + 0.00079271 holo_prot_P39002 [cytoplasm] => ATP [cell envelope] + CoA [cell envelope] + behenate [cell envelope]
   Genes: FAA3

156. fatty-acid--CoA ligase (lignoceric acid), cell envelope (No1)
   ATP [cell envelope] + CoA [cell envelope] + lignoceric acid [cell envelope] + 0.0095785 holo_prot_P39002 [cytoplasm] => AMP [cell envelope] + diphosphate [cell envelope] + tetracosanoyl-CoA [cell envelope]
   Genes: FAA3

157. fatty-acid--CoA ligase (lignoceric acid), cell envelope (reversible) (No1)
   AMP [cell envelope] + diphosphate [cell envelope] + tetracosanoyl-CoA [cell envelope] + 0.00079271 holo_prot_P39002 [cytoplasm] => ATP [cell envelope] + CoA [cell envelope] + lignoceric acid [cell envelope]
   Genes: FAA3

158. fatty-acid--CoA ligase (cerotic acid), cell envelope (No1)
   ATP [cell envelope] + CoA [cell envelope] + cerotic acid [cell envelope] + 0.0095785 holo_prot_P39002 [cytoplasm] => AMP [cell envelope] + diphosphate [cell envelope] + hexacosanoyl-CoA [cell envelope]
   Genes: FAA3

159. fatty-acid--CoA ligase (cerotic acid), cell envelope (reversible) (No1)
   AMP [cell envelope] + diphosphate [cell envelope] + hexacosanoyl-CoA [cell envelope] + 0.00079271 holo_prot_P39002 [cytoplasm] => ATP [cell envelope] + CoA [cell envelope] + cerotic acid [cell envelope]
   Genes: FAA3